Arginine biosynthesis - Avibacterium paragallinarum
KEGG pathway apag00220
Organism: Avibacterium paragallinarum (Prokaryotes > Bacteria > other Gammaproteobacteria > Avibacterium)
Derived from the reference map by orthology, which does not show that the pathway is active here.
Class: Metabolism > Amino acid metabolism

Ornithine biosynthesis, glutamate => ornithine (module M00028, complete in this genome):
(1) L-Glutamate => N-Acetyl-L-glutamate. Acetyl-CoA + L-Glutamate <=> CoA + N-Acetyl-L-glutamate (R00259, EC 2.3.1.1). Catalysed by amino-acid N-acetyltransferase: EIA51_05910.
(2) N-Acetyl-L-glutamate => N-Acetyl-L-glutamate 5-phosphate. ATP + N-Acetyl-L-glutamate <=> ADP + N-Acetyl-L-glutamate 5-phosphate (R02649, EC 2.7.2.8). Catalysed by acetylglutamate kinase: argB (EIA51_02030).
(3) N-Acetyl-L-glutamate 5-phosphate => N-Acetyl-L-glutamate 5-semialdehyde. N-Acetyl-L-glutamate 5-semialdehyde + Orthophosphate + NADP+ <=> N-Acetyl-L-glutamate 5-phosphate + NADPH + H+ (R03443, EC 1.2.1.38). Catalysed by N-acetyl-gamma-glutamyl-phosphate reductase: EIA51_02035.
(4) N-Acetyl-L-glutamate 5-semialdehyde => N-Acetylornithine. N-Acetylornithine + 2-Oxoglutarate <=> N-Acetyl-L-glutamate 5-semialdehyde + L-Glutamate (R02283, EC 2.6.1.11). Catalysed by acetylornithine/N-succinyldiaminopimelate aminotransferase: EIA51_04125.
(5) N-Acetylornithine => L-Ornithine. N-Acetylornithine + H2O <=> Acetate + L-Ornithine (R00669, EC 3.5.1.16). Catalysed by acetylornithine deacetylase: EIA51_02040.

Arginine biosynthesis, ornithine => arginine (module M00844, complete in this genome):
(1) Carbamoyl phosphate + L-Ornithine => L-Citrulline. Carbamoyl phosphate + L-Ornithine <=> Orthophosphate + L-Citrulline (R01398, EC 2.1.3.3). Catalysed by ornithine carbamoyltransferase: EIA51_06410.
(2) L-Citrulline + L-Aspartate => N-(L-Arginino)succinate. ATP + L-Citrulline + L-Aspartate <=> AMP + Diphosphate + N-(L-Arginino)succinate (R01954, EC 6.3.4.5). Catalysed by argininosuccinate synthase: EIA51_08410.
(3) N-(L-Arginino)succinate => L-Arginine + Fumarate. N-(L-Arginino)succinate <=> Fumarate + L-Arginine (R01086, EC 4.3.2.1). Catalysed by argininosuccinate lyase: EIA51_02025.

Ornithine-ammonia cycle (module M00978, partly present):
(1) Ammonia => L-Glutamine. ATP + L-Glutamate + Ammonia <=> ADP + Orthophosphate + L-Glutamine (R00253, EC 6.3.1.2). Catalysed by glutamine synthetase: EIA51_09905.
(2) L-Glutamine => Carbamoyl phosphate. 2 ATP + L-Glutamine + HCO3- + H2O <=> 2 ADP + Orthophosphate + L-Glutamate + Carbamoyl phosphate (R00575, EC 6.3.5.5). Catalysed by carbamoyl-phosphate synthase large subunit: EIA51_10610; carbamoyl-phosphate synthase small subunit: EIA51_10600.
(3) Carbamoyl phosphate => L-Citrulline. Reaction R01398 (EIA51_06410), as in step 1 of module M00844.
(4) L-Citrulline => N-(L-Arginino)succinate. Reaction R01954 (EIA51_08410), as in step 2 of module M00844.
(5) N-(L-Arginino)succinate => L-Arginine. Reaction R01086 (EIA51_02025), as in step 3 of module M00844.
(6) L-Arginine => CO2 + Ammonia. Reaction R13308. No gene is listed for this step.

Further reactions:
  N-Acetyl-L-citrulline => L-Citrulline. N-Acetyl-L-citrulline + H2O <=> Acetate + L-Citrulline (R09107, EC 3.5.1.16). Catalysed by acetylornithine deacetylase: EIA51_02040.
  Ammonia <=> Carbamoyl phosphate. ATP + Ammonia + HCO3- <=> ADP + Carbamoyl phosphate + H2O (R00150, EC 2.7.2.2). Catalysed by carbamate kinase: EIA51_01050.
  L-Glutamine => Ammonia. L-Glutamine + H2O <=> L-Glutamate + Ammonia (R00256, EC 6.3.5.5). Catalysed by carbamoyl-phosphate synthase large subunit: EIA51_10610; carbamoyl-phosphate synthase small subunit: EIA51_10600.
  2-Oxoglutarate => L-Glutamate. L-Alanine + 2-Oxoglutarate <=> Pyruvate + L-Glutamate (R00258, EC 2.6.1.2). Catalysed by alanine-synthesizing transaminase: EIA51_03770.
  2-Oxoglutarate => L-Glutamate. L-Aspartate + 2-Oxoglutarate <=> Oxaloacetate + L-Glutamate (R00355, EC 2.6.1.1). Catalysed by aspartate aminotransferase: EIA51_06995.

Modules complete in this genome:
  Ornithine biosynthesis, glutamate => ornithine (M00028)
  Arginine biosynthesis, ornithine => arginine (M00844)
